One subsystem of EMBL GEMs Thermosynechococcus elongatus BP 1, a genome-scale metabolic model of Thermosynechococcus elongatus BP 1: 106 reactions and 84 genes.
The model file names no subsystems; reactions are grouped by the subsystem or pathway that their identifiers have in BiGG, VMH, KEGG or MetaCyc, so a group may be only a fragment of its pathway.

reaction | equation | compartment | EC | gene rule | PMID
S-adenosylmethione:2-demthylmenaquinole methyltransferase (menaquinone 8) | 2-Demethylmenaquinol 8 + S-Adenosyl-L-methionine -> S-Adenosyl-L-homocysteine + H+ + Menaquinol 8 | cytosol | 2.1.1.163 | NP_682394.1 | -
5-amino-6-(5-phosphoribosylamino)uracil reductase | 5-Amino-6-(5'-phosphoribosylamino)uracil + H+ + NADPH -> 5-Amino-6-(5'-phosphoribitylamino)uracil + NADP+ | cytosol | 1.1.1.193 | NP_682942.1 | -
Pyrimidine phosphatase | 5-Amino-6-(5'-phosphoribitylamino)uracil + H2O -> 4-(1-D-Ribitylamino)-5-aminouracil + Phosphate | cytosol | 3.1.3.- | - | -
Riboflavin synthase | 4-(1-D-Ribitylamino)-5-aminouracil + 3,4-dihydroxy-2-butanone 4-phosphate -> 6,7-Dimethyl-8-(1-D-ribityl)lumazine + 2 H2O + Phosphate | cytosol | 2.5.1.78 | NP_680858.1 | -
Riboflavin synthase | 2 6,7-Dimethyl-8-(1-D-ribityl)lumazine -> 4-(1-D-Ribitylamino)-5-aminouracil + Riboflavin | cytosol | 2.5.1.9 | NP_682476.1 | -
Riboflavin kinase | ATP + Riboflavin -> ADP + FMN + H+ | cytosol | 2.7.1.26 | NP_682346.1 | -
FMN adenylyltransferase | ATP + FMN + H+ -> FAD + Diphosphate | cytosol | 2.7.7.2 | NP_682346.1 | -
L-aspartate oxidase | L-Aspartate + Ubiquinone-8 -> H+ + Iminoaspartate + Ubiquinol-8 | cytosol | - | NP_683198.1 | -
Quinolinate synthase | Dihydroxyacetone phosphate + Iminoaspartate -> 2 H2O + Phosphate + Quinolinate | cytosol | 2.5.1.72 | NP_681022.1 | -
Nicotinate-nucleotide diphosphorylase (carboxylating) | 2 H+ + 5-Phospho-alpha-D-ribose 1-diphosphate + Quinolinate -> CO2 + Nicotinate D-ribonucleotide + Diphosphate | cytosol | 2.4.2.19 | NP_682503.1 | -
L-aspartate oxidase | L-Aspartate + Menaquinone 8 -> H+ + Iminoaspartate + Menaquinol 8 | cytosol | - | NP_683198.1 | -
L-aspartate oxidase | L-Aspartate + Fumarate -> H+ + Iminoaspartate + Succinate | cytosol | 1.5.99 | NP_683198.1 | -
L-aspartate oxidase | L-Aspartate + O2 -> H+ + Hydrogen peroxide + Iminoaspartate | cytosol | 1.4.3.16 | NP_683198.1 | -
Biotin synthase | Dethiobiotin + 2 Sulfur <-> Biotin + Hydrogen sulfide | cytosol | 2.8.1.6 | - | -
Chorismate pyruvate lyase | Chorismate -> 4-Hydroxybenzoate + Pyruvate | cytosol | 4.1.3.40 | - | -
Hydroxybenzoate octaprenyltransferase | 4-Hydroxybenzoate + All-trans-Octaprenyl diphosphate -> 3-Octaprenyl-4-hydroxybenzoate + Diphosphate | cytosol | 2.5.1.39 | NP_681192.1 | -
Octaprenyl-hydroxybenzoate decarboxylase | 3-Octaprenyl-4-hydroxybenzoate + H+ -> 2-Octaprenylphenol + CO2 | cytosol | 4.1.1.98 | NP_681822.1 or NP_683015.1 | -
2-Octaprenylphenol hydroxylase | 2-Octaprenylphenol + 0.5 O2 -> 2-Octaprenyl-6-hydroxyphenol | cytosol | - | NP_682450.1 or NP_683075.1 | -
1-deoxy-D-xylulose 5-phosphate synthase | Glyceraldehyde 3-phosphate + H+ + Pyruvate -> CO2 + 1-deoxy-D-xylulose 5-phosphate | cytosol | 2.2.1.7 | NP_681412.2 | -
1-deoxy-D-xylulose reductoisomerase | 1-deoxy-D-xylulose 5-phosphate + H+ + NADPH -> 2-C-methyl-D-erythritol 4-phosphate + NADP+ | cytosol | 1.1.1.267 | NP_681831.1 | -
2-C-methyl-D-erythritol 4-phosphate cytidylyltransferase | 2-C-methyl-D-erythritol 4-phosphate + CTP + H+ -> 4-(cytidine 5'-diphospho)-2-C-methyl-D-erythritol + Diphosphate | cytosol | 2.7.7.60 | NP_681395.1 | -
4-(cytidine 5'-diphospho)-2-C-methyl-D-erythritol kinase | 4-(cytidine 5'-diphospho)-2-C-methyl-D-erythritol + ATP -> 2-phospho-4-(cytidine 5'-diphospho)-2-C-methyl-D-erythritol + ADP + H+ | cytosol | 2.7.1.148 | NP_681290.1 | -
2-C-methyl-D-erythritol 2,4-cyclodiphosphate synthase | 2-phospho-4-(cytidine 5'-diphospho)-2-C-methyl-D-erythritol -> 2-C-methyl-D-erythritol 2,4-cyclodiphosphate + CMP | cytosol | 4.6.1.12 | NP_682825.1 | -
Pyridoxine 5'-phosphate synthase | 1-deoxy-D-xylulose 5-phosphate + NAD+ + O-Phospho-4-hydroxy-L-threonine -> CO2 + H+ + 2 H2O + NADH + Pyridoxine 5'-phosphate + Phosphate | cytosol | - | NP_682835.1 | -
Pyridoxine 5'-phosphate oxidase | O2 + Pyridoxine 5'-phosphate -> Hydrogen peroxide + Pyridoxal 5'-phosphate | cytosol | 1.4.3.5 | NP_681121.1 or NP_683185.1 | -
D-alanine transaminase | D-Alanine + Pyridoxal 5'-phosphate -> Pyridoxamine 5'-phosphate + Pyruvate | cytosol | - | - | -
Hypothetical enyme | H2O + Pyridoxamine 5'-phosphate -> Phosphate + Pyridoxamine | cytosol | 3.1.3.74 | NP_681285.1 | -
Pyridoxamine 5'-phosphate oxidase | H2O + O2 + Pyridoxamine 5'-phosphate -> Hydrogen peroxide + Ammonium + Pyridoxal 5'-phosphate | cytosol | 1.4.3.5 | NP_681121.1 or NP_683185.1 | -
Pyridoxal 5-phosphate phosphatase | H2O + Pyridoxal 5'-phosphate -> Phosphate + Pyridoxal | cytosol | 3.1.3.74 | NP_681285.1 | -
Pyridoxal kinase | ATP + Pyridoxal -> ADP + H+ + Pyridoxal 5'-phosphate | cytosol | 2.7.1.35 | - | -
Pyridoxine 5-phosphate phosphatase | H2O + Pyridoxine 5'-phosphate -> Phosphate + Pyridoxine | cytosol | 3.1.3.74 | NP_681285.1 | -
Thiazole phosphate synthesis | ATP + L-Cysteine + 1-deoxy-D-xylulose 5-phosphate + L-Tyrosine -> 4-Methyl-5-(2-phosphoethyl)-thiazole + L-Alanine + AMP + CO2 + H+ + H2O + Diphosphate + 4-Hydroxy-benzyl alcohol | cytosol | - | NP_680856.1 or NP_681600.1 | -
Thiamine-phosphate diphosphorylase | 2-Methyl-4-amino-5-hydroxymethylpyrimidine diphosphate + 4-Methyl-5-(2-phosphoethyl)-thiazole + H+ -> Diphosphate + Thiamin monophosphate | cytosol | 2.5.1.3 | NP_682737.1 | -
Thiamine-phosphate kinase | ATP + Thiamin monophosphate -> ADP + Thiamine diphosphate | cytosol | 2.7.4.16 | NP_683156.1 | -
2-oxoglutarate decarboxylase | 2-Oxoglutarate + H+ + Thiamine diphosphate -> CO2 + Succinate semialdehyde-thiamin diphosphate anion | cytosol | 4.1.1.71 | NP_680921.1 | -
2-succinyl-6-hydroxy-2,4-cyclohexadiene 1-carboxylate synthase | Isochorismate + Succinate semialdehyde-thiamin diphosphate anion -> 2-Succinyl-6-hydroxy-2,4-cyclohexadiene-1-carboxylate + Pyruvate + Thiamine diphosphate | cytosol | - | NP_680921.1 | -
O-succinylbenzoate-CoA synthase | 2-Succinyl-6-hydroxy-2,4-cyclohexadiene-1-carboxylate -> H2O + O-Succinylbenzoate | cytosol | 4.2.1.113 | NP_681964.1 | -
O-succinylbenzoate-CoA ligase | ATP + CoA + O-Succinylbenzoate -> AMP + Diphosphate + O-Succinylbenzoyl-CoA | cytosol | 6.2.1.26 | NP_682011.1 | -
Naphthoate synthase | O-Succinylbenzoyl-CoA -> CoA + 1,4-Dihydroxy-2-naphthoate | cytosol | 4.1.3.36 | NP_683247.1 | -
1,4-dihydroxy-2-naphthoate octaprenyltransferase | 1,4-Dihydroxy-2-naphthoate + All-trans-Octaprenyl diphosphate -> 2-Demethylmenaquinone 8 + CO2 + H+ + Diphosphate | cytosol | - | - | -
3,4-Dihydroxy-2-butanone-4-phosphate synthase | D-Ribulose 5-phosphate -> 3,4-dihydroxy-2-butanone 4-phosphate + Formate + H+ | cytosol | 4.1.99.12 | NP_682517.1 | -
Dihydrofolate synthase | ATP + Dihydropteroate + L-Glutamate -> ADP + 7,8-Dihydrofolate + H+ + Phosphate | cytosol | 6.3.2.17 | NP_682312.1 | -
Dihydrofolate reductase | 7,8-Dihydrofolate + H+ + NADPH <-> NADP+ + 5,6,7,8-Tetrahydrofolate | cytosol | 1.5.1.3 | - | -
1-hydroxy-2-methyl-2-(E)-butenyl 4-diphosphate reductase (dmpp) | H+ + 1-hydroxy-2-methyl-2-(E)-butenyl 4-diphosphate + NADH -> Dimethylallyl diphosphate + H2O + NAD+ | cytosol | 1.17.1.2 | NP_682836.1 | -
Dimethylallyltranstransferase | Dimethylallyl diphosphate + Isopentenyl diphosphate -> Geranyl diphosphate + Diphosphate | cytosol | 2.5.1.1 | NP_680811.1 or NP_682547.1 | -
Geranyltranstransferase | Geranyl diphosphate + Isopentenyl diphosphate -> Farnesyl diphosphate + Diphosphate | cytosol | 2.5.1.10 | NP_682350.1 or NP_682547.1 | -
Heme O synthase | Farnesyl diphosphate + H2O + Protoheme -> Heme O + Diphosphate | cytosol | 2.5.1.- | NP_682683.1 | -
Octaprenyl pyrophosphate synthase | Farnesyl diphosphate + 5 Isopentenyl diphosphate -> All-trans-Octaprenyl diphosphate + 5 Diphosphate | cytosol | 2.5.1.90 | NP_682547.1 | -
Isopentenyl-diphosphate D-isomerase | Isopentenyl diphosphate <-> Dimethylallyl diphosphate | cytosol | 5.3.3.2 | NP_682193.1 | -
Erythrose 4-phosphate dehydrogenase | D-Erythrose 4-phosphate + H2O + NAD+ <-> 4-Phospho-D-erythronate + 2 H+ + NADH | cytosol | 1.2.1.72 | NP_682731.1 | -
Erythronate 4-phosphate (4per) dehydrogenase | 4-Phospho-D-erythronate + NAD+ <-> H+ + NADH + 2-Oxo-3-hydroxy-4-phosphobutanoate | cytosol | 1.1.1.290 | - | -
O-Phospho-4-hydroxy-L-threonine:2-oxoglutarate aminotransferase | L-Glutamate + 2-Oxo-3-hydroxy-4-phosphobutanoate <-> 2-Oxoglutarate + O-Phospho-4-hydroxy-L-threonine | cytosol | 2.6.1.52 | - | -
GDP diphosphokinase | ATP + GDP -> AMP + H+ + Guanosine 3',5'-bis(diphosphate) | cytosol | 2.7.6.5 | NP_681374.1 | -
Guanosine-3',5'-bis(diphosphate) 3'-diphosphatase | H2O + Guanosine 3',5'-bis(diphosphate) -> GDP + Diphosphate | cytosol | 3.1.7.2 | - | -
Gamma-glutamylcysteine synthetase | ATP + L-Cysteine + L-Glutamate -> ADP + Gamma-L-Glutamyl-L-cysteine + H+ + Phosphate | cytosol | 6.3.2.2 | - | -
Glutathione synthetase | ATP + Gamma-L-Glutamyl-L-cysteine + Glycine -> ADP + Reduced glutathione + H+ + Phosphate | cytosol | 6.3.2.3 | NP_681698.1 | -
Glutathione oxidoreductase | Oxidized glutathione + H+ + NADPH <-> 2 Reduced glutathione + NADP+ | cytosol | 1.8.1.7 | NP_682398.1 | -
GTP cyclohydrolase I | GTP + H2O -> 2-Amino-4-hydroxy-6-(erythro-1,2,3-trihydroxypropyl)dihydropteridine triphosphate + Formate + H+ | cytosol | 3.5.4.16 | NP_681009.1 or NP_682099.1 | -
Dihydroneopterin triphosphate pyrophosphatase | 2-Amino-4-hydroxy-6-(erythro-1,2,3-trihydroxypropyl)dihydropteridine triphosphate + H2O -> Dihydroneopterin monophosphate + H+ + Diphosphate | cytosol | 3.6.1.67 | NP_681589.1 or NP_681605.1 or NP_681868.1 | -
Dihydroneopterin monophosphate dephosphorylase | Dihydroneopterin monophosphate + H2O -> Dihydroneopterin + Phosphate | cytosol | 3.6.1.- | NP_681589.1 or NP_681605.1 or NP_682632.1 | -
GTP diphosphokinase | ATP + GTP -> AMP + Guanosine 3'-diphosphate 5'-triphosphate + H+ | cytosol | 2.7.6.5 | NP_681374.1 | -
Guanosine 3'-diphosphate 5'-triphosphate 3'-diphosphatase | Guanosine 3'-diphosphate 5'-triphosphate + H2O -> GTP + Diphosphate | cytosol | 3.1.7.2 | - | -
Hydroxymethylpyrimidine kinase (ATP) | 4-Amino-5-hydroxymethyl-2-methylpyrimidine + ATP -> 4-Amino-2-methyl-5-phosphomethylpyrimidine + ADP + H+ | cytosol | 2.7.1.49 | - | -
Phosphomethylpyrimidine kinase | 4-Amino-2-methyl-5-phosphomethylpyrimidine + ATP -> 2-Methyl-4-amino-5-hydroxymethylpyrimidine diphosphate + ADP | cytosol | 2.7.4.7 | - | -
Isochorismate synthase | Chorismate <-> Isochorismate | cytosol | 5.4.4.2 | NP_682003.1 | -
1-hydroxy-2-methyl-2-(E)-butenyl 4-diphosphate reductase (ipdp) | H+ + 1-hydroxy-2-methyl-2-(E)-butenyl 4-diphosphate + NADH -> H2O + Isopentenyl diphosphate + NAD+ | cytosol | 1.17.1.2 | NP_682836.1 | -
Lipoyl(octanoyl) transferase | H+ + Octanoyl-ACP (n-C8:0ACP) -> Acyl carrier protein + Octanoate (protein bound) | cytosol | - | NP_681622.1 | -
Lipoate synthase | [4Fe-4S] iron-sulfur cluster + 2 S-Adenosyl-L-methionine + H+ + NAD+ + Octanoate (protein bound) -> [2Fe-2S] iron-sulfur cluster + 2 5'-Deoxyadenosine + 2 Fe2+ + Lipoate (protein bound) + 2 L-Methionine + NADH | cytosol | - | NP_681403.1 | -
Biotin synthase | [2Fe-2S] iron-sulfur cluster + S-Adenosyl-L-methionine + Dethiobiotin -> [2Fe-1S] desulfurated iron-sulfur cluster + Biotin + 5'-Deoxyadenosine + H+ + L-Methionine | cytosol | - | - | -
ISC [2Fe-2S] regeneration | [2Fe-1S] desulfurated iron-sulfur cluster + IscS with bound sulfur + IscU scaffold protein -> 4 H+ + IscS sulfur acceptor protein + IscU with bound [2Fe-2S] cluster | cytosol | - | NP_681703.1 and NP_682083.1 | -
ISC Cysteine desulfuration | L-Cysteine + IscS sulfur acceptor protein -> L-Alanine + IscS with bound sulfur | cytosol | - | NP_680906.1 or NP_681703.1 | -
ISC [2Fe-2S] Synthesis II | FADH2 + 2 Fe2+ + 2 IscS with bound sulfur + IscU with bound [2Fe-2S] cluster -> FAD + 6 H+ + 2 IscS sulfur acceptor protein + IscU with two bound [2Fe-2S] clusters | cytosol | - | NP_681703.1 and NP_682083.1 | -
ISC [4Fe-4S] Reduction | FADH2 + 2 H+ + IscU with two bound [2Fe-2S] clusters -> FAD + IscU with bound [4Fe-4S] cluster | cytosol | - | NP_681703.1 and NP_682083.1 | -
ISC [4Fe-4S] Transfer | 4 H+ + IscU with bound [4Fe-4S] cluster -> [4Fe-4S] iron-sulfur cluster + IscU scaffold protein | cytosol | - | NP_681703.1 and NP_682083.1 | -
ISC [2Fe-2S] Transfer | 4 H+ + IscU with bound [2Fe-2S] cluster -> [2Fe-2S] iron-sulfur cluster + IscU scaffold protein | cytosol | - | NP_681703.1 and NP_682083.1 | -
SUF [2Fe-2S] regeneration | [2Fe-1S] desulfurated iron-sulfur cluster + ATP + H2O + SufBCD scaffold complex + SufSE with bound sulfur -> ADP + 5 H+ + Phosphate + SufBCD with bound [2Fe-2S] cluster + SufSE sulfur acceptor complex | cytosol | - | NP_681280.1 and NP_681880.1 and NP_682694.1 and NP_682695.1 and NP_683117.1 | -
SUF [2Fe-2S] Transfer | 4 H+ + SufBCD with bound [2Fe-2S] cluster -> [2Fe-2S] iron-sulfur cluster + SufBCD scaffold complex | cytosol | - | NP_681254.1 and NP_681280.1 and NP_682694.1 and NP_682695.1 | -
SUF Cysteine desulfuration | L-Cysteine + SufSE sulfur acceptor complex -> L-Alanine + SufSE with bound sulfur | cytosol | - | NP_681880.1 and NP_683117.1 | -
5'-deoxyadenosine nuclosidase | 5'-Deoxyadenosine + H2O -> 5'-deoxyribose + Adenine | cytosol | - | - | -
Ferrochelatase | Fe2+ + Protoporphyrin -> 2 H+ + Protoheme | cytosol | 4.99.1.1 | NP_683006.1 | -
Sirohydrochlorin ferrochelatase | Fe2+ + Sirohydrochlorin -> 3 H+ + Siroheme | cytosol | 4.99.1.4 | NP_682304.1 | -
3-methyl-2-oxobutanoate hydroxymethyltransferase | 3-Methyl-2-oxobutanoate + H2O + 5,10-Methylenetetrahydrofolate -> 2-Dehydropantoate + 5,6,7,8-Tetrahydrofolate | cytosol | 2.1.2.11 | NP_681070.1 | -
2-dehydropantoate 2-reductase | 2-Dehydropantoate + H+ + NADPH -> NADP+ + (R)-Pantoate | cytosol | 1.1.1.169 | NP_683044.1 | -
Pantothenate synthase | Beta-Alanine + ATP + (R)-Pantoate -> AMP + H+ + (R)-Pantothenate + Diphosphate | cytosol | 6.3.2.1 | NP_683240.1 | -
Pantothenate kinase | ATP + (R)-Pantothenate -> D-4'-Phosphopantothenate + ADP + H+ | cytosol | 2.7.1.33 | NP_681939.1 | -
NAD diphosphatase | H2O + NAD+ -> AMP + 2 H+ + NMN | cytosol | 3.6.1.9 | NP_681647.1 | -
Nicotinamide-nucleotide adenylyltransferase | ATP + H+ + NMN -> NAD+ + Diphosphate | cytosol | 2.7.7.18 | - | -
NAD kinase | ATP + NAD+ -> ADP + H+ + NADP+ | cytosol | 2.7.1.23 | NP_681274.1 or NP_681648.1 | -
Nicotinic acid mononucleotide pyrophosphorylase | ATP + H2O + Nicotinate + 5-Phospho-alpha-D-ribose 1-diphosphate -> ADP + Nicotinate D-ribonucleotide + Phosphate + Diphosphate | cytosol | 6.3.4.21 | NP_681967.1 | -
Phosphopantothenoylcysteine decarboxylase | N-((R)-4-Phosphopantothenoyl)-L-cysteine + H+ -> CO2 + Pantetheine 4'-phosphate | cytosol | 4.1.1.36 | NP_683256.1 | -
Pantetheine-phosphate adenylyltransferase | ATP + H+ + Pantetheine 4'-phosphate -> Dephospho-CoA + Diphosphate | cytosol | 2.7.7.3 | NP_681955.1 | -
Dephospho-CoA kinase | ATP + Dephospho-CoA -> ADP + CoA + H+ | cytosol | 2.7.1.24 | NP_681688.1 | -
Ribosylnicotinamide kinase | ATP + N Ribosylnicotinamide C11H15N2O5 -> ADP + H+ + NMN | cytosol | 2.7.1.22 | - | -
Coproporphyrinogen oxidase (O2 required) | Coproporphyrinogen III + 2 H+ + O2 -> 2 CO2 + 2 H2O + Protoporphyrinogen IX | cytosol | 1.3.3.3 | NP_681473.1 | -
Protoporphyrinogen oxidase (aerobic) | 1.5 O2 + Protoporphyrinogen IX -> 3 H2O + Protoporphyrin | cytosol | 1.3.3.4 | NP_682626.1 | -
Oxygen Independent coproporphyrinogen-III oxidase | 2 S-Adenosyl-L-methionine + Coproporphyrinogen III -> 2 CO2 + 2 5'-Deoxyadenosine + 2 L-Methionine + Protoporphyrinogen IX | cytosol | 1.3.99.22 | NP_682510.1 | -
Glutamate-1-semialdehyde aminotransferase | L-Glutamate 1-semialdehyde <-> 5-Amino-4-oxopentanoate | cytosol | 5.4.3.8 | NP_681269.2 | -
Porphobilinogen synthase | 2 5-Amino-4-oxopentanoate -> H+ + 2 H2O + Porphobilinogen | cytosol | 4.2.1.24 | NP_681212.1 | -
Hydroxymethylbilane synthase | H2O + 4 Porphobilinogen -> Hydroxymethylbilane + 4 Ammonium | cytosol | 4.3.1.8 | NP_682436.1 | -
Uroporphyrinogen-III synthase | Hydroxymethylbilane -> H2O + Uroporphyrinogen III | cytosol | 4.2.1.75 | NP_682945.1 | -
Uroporphyrinogen methyltransferase | 2 S-Adenosyl-L-methionine + Uroporphyrinogen III -> 2 S-Adenosyl-L-homocysteine + Dihydrosirohydrochlorin + H+ | cytosol | 2.1.1.107 | NP_680935.1 or NP_682304.1 | -
Sirohydrochlorin dehydrogenase (NAD) | Dihydrosirohydrochlorin + NAD+ -> H+ + NADH + Sirohydrochlorin | cytosol | 1.3.1.76 | NP_682304.1 | -
SHCHD3 | Dihydrosirohydrochlorin + NAD+ -> H+ + NADH + Sirohydrochlorin 2 | cytosol | - | NP_682304.1 | -
Uroporphyrinogen decarboxylase (uroporphyrinogen III) | 4 H+ + Uroporphyrinogen III -> 4 CO2 + Coproporphyrinogen III | cytosol | 4.1.1.37 | NP_681530.1 | -
Glutamyl-tRNA reductase | L-Glutamyl-tRNA(Glu) + H+ + NADPH -> L-Glutamate 1-semialdehyde + NADP+ + TRNA (Glu) | cytosol | 1.2.1.70 | NP_682528.1 | -
Glutamyl-tRNA synthetase | ATP + L-Glutamate + TRNA (Glu) -> AMP + L-Glutamyl-tRNA(Glu) + Diphosphate | cytosol | 6.1.1.24 | NP_681296.1 | -

Subsystem: Cofactor and Prosthetic Group Biosynthesis